EMBL GEMs Nitrosomonas halophila Nm1: Cofactor and Prosthetic Group Biosynthesis
Organism: Nitrosomonas halophila Nm1
128 reactions and 99 genes.
The model file names no subsystems; reactions are grouped by the subsystem or pathway that their identifiers have in BiGG, VMH, KEGG or MetaCyc, so a group may be only a fragment of its pathway.

1. 4-amino-4-deoxychorismate synthase, EC 2.6.1.85
   Chorismate + L-Glutamine → 4-amino-4-deoxychorismate + L-Glutamate  (cytosol)

2. 4-aminobenzoate synthase, EC 4.1.3.38
   4-amino-4-deoxychorismate → 4-Aminobenzoate + H+ + Pyruvate  (cytosol)
   Genes: WP_090413199.1

3. Dihydropteroate synthase, EC 2.5.1.15
   4-Aminobenzoate + 6-hydroxymethyl-dihydropterin pyrophosphate → Dihydropteroate + Diphosphate  (cytosol)
   Genes: WP_090413883.1

4. Dihydrofolate synthase, EC 6.3.2.17
   ATP + Dihydropteroate + L-Glutamate → ADP + 7,8-Dihydrofolate + H+ + Phosphate  (cytosol)
   Genes: WP_090412329.1

5. Dihydrofolate reductase, EC 1.5.1.3
   7,8-Dihydrofolate + H+ + Nicotinamide adenine dinucleotide phosphate - reduced ⇌ Nicotinamide adenine dinucleotide phosphate + 5,6,7,8-Tetrahydrofolate  (cytosol)
   Genes: WP_090410896.1

6. 1-deoxy-D-xylulose 5-phosphate synthase, EC 2.2.1.7
   Glyceraldehyde 3-phosphate + H+ + Pyruvate → CO2 + 1-deoxy-D-xylulose 5-phosphate  (cytosol)
   Genes: WP_090413841.1

7. 1-deoxy-D-xylulose reductoisomerase, EC 1.1.1.267
   1-deoxy-D-xylulose 5-phosphate + H+ + Nicotinamide adenine dinucleotide phosphate - reduced → 2-C-methyl-D-erythritol 4-phosphate + Nicotinamide adenine dinucleotide phosphate  (cytosol)
   Genes: WP_090412715.1

8. 2-C-methyl-D-erythritol 4-phosphate cytidylyltransferase, EC 2.7.7.60
   2-C-methyl-D-erythritol 4-phosphate + CTP + H+ → 4-(cytidine 5'-diphospho)-2-C-methyl-D-erythritol + Diphosphate  (cytosol)
   Genes: WP_090411374.1

9. 4-(cytidine 5'-diphospho)-2-C-methyl-D-erythritol kinase, EC 2.7.1.148
   4-(cytidine 5'-diphospho)-2-C-methyl-D-erythritol + ATP → 2-phospho-4-(cytidine 5'-diphospho)-2-C-methyl-D-erythritol + ADP + H+  (cytosol)
   Genes: WP_090413548.1

10. 2-C-methyl-D-erythritol 2,4-cyclodiphosphate synthase, EC 4.6.1.12
   2-phospho-4-(cytidine 5'-diphospho)-2-C-methyl-D-erythritol → 2-C-methyl-D-erythritol 2,4-cyclodiphosphate + CMP  (cytosol)
   Genes: WP_090411376.1

11. 2C-methyl-D-erythritol 2,4 cyclodiphosphate dehydratase
   2-C-methyl-D-erythritol 2,4-cyclodiphosphate + Nicotinamide adenine dinucleotide - reduced → 1-hydroxy-2-methyl-2-(E)-butenyl 4-diphosphate + H2O + Nicotinamide adenine dinucleotide  (cytosol)
   Genes: WP_090412862.1

12. 1-hydroxy-2-methyl-2-(E)-butenyl 4-diphosphate reductase (dmpp), EC 1.17.1.2
   H+ + 1-hydroxy-2-methyl-2-(E)-butenyl 4-diphosphate + Nicotinamide adenine dinucleotide - reduced → Dimethylallyl diphosphate + H2O + Nicotinamide adenine dinucleotide  (cytosol)
   Genes: WP_090413453.1 or WP_090415055.1

13. Dimethylallyltranstransferase, EC 2.5.1.1
   Dimethylallyl diphosphate + Isopentenyl diphosphate → Geranyl diphosphate + Diphosphate  (cytosol)
   Genes: WP_090413881.1

14. Geranyltranstransferase, EC 2.5.1.10
   Geranyl diphosphate + Isopentenyl diphosphate → Farnesyl diphosphate + Diphosphate  (cytosol)
   Genes: WP_090413881.1

15. Heme O synthase, EC 2.5.1.-
   Farnesyl diphosphate + H2O + Protoheme → Heme O + Diphosphate  (cytosol)
   Genes: WP_090413942.1

16. Octaprenyl pyrophosphate synthase, EC 2.5.1.90
   Farnesyl diphosphate + 5 Isopentenyl diphosphate → All-trans-Octaprenyl diphosphate + 5 Diphosphate  (cytosol)
   Genes: WP_090415176.1

17. 1,4-dihydroxy-2-naphthoate octaprenyltransferase
   1,4-Dihydroxy-2-naphthoate + All-trans-Octaprenyl diphosphate → 2-Demethylmenaquinone 8 + CO2 + H+ + Diphosphate  (cytosol)

18. S-adenosylmethione:2-demethylmenaquinone methyltransferase
   2-Demethylmenaquinone 8 + S-Adenosyl-L-methionine → S-Adenosyl-L-homocysteine + H+ + Menaquinone 8  (cytosol)
   Genes: WP_090413019.1

19. L-aspartate oxidase
   L-Aspartate + Menaquinone 8 → H+ + Iminoaspartate + Menaquinol 8  (cytosol)
   Genes: WP_090414810.1

20. Quinolinate synthase, EC 2.5.1.72
   Dihydroxyacetone phosphate + Iminoaspartate → 2 H2O + Phosphate + Quinolinate  (cytosol)
   Genes: WP_090412109.1

21. Nicotinate-nucleotide diphosphorylase (carboxylating), EC 2.4.2.19
   2 H+ + 5-Phospho-alpha-D-ribose 1-diphosphate + Quinolinate → CO2 + Nicotinate D-ribonucleotide + Diphosphate  (cytosol)
   Genes: WP_090414481.1

22. Hydroxybenzoate octaprenyltransferase, EC 2.5.1.39
   4-Hydroxybenzoate + All-trans-Octaprenyl diphosphate → 3-Octaprenyl-4-hydroxybenzoate + Diphosphate  (cytosol)
   Genes: WP_090413517.1

23. Octaprenyl-hydroxybenzoate decarboxylase, EC 4.1.1.98
   3-Octaprenyl-4-hydroxybenzoate + H+ → 2-Octaprenylphenol + CO2  (cytosol)
   Genes: WP_090413519.1

24. 2-Octaprenylphenol hydroxylase
   2-Octaprenylphenol + 0.5 O2 → 2-Octaprenyl-6-hydroxyphenol  (cytosol)
   Genes: WP_090414209.1

25. Undecaprenyl diphosphate synthase, EC 2.5.1, 2.5.1.31, 2.5.1.
   Farnesyl diphosphate + 8 Isopentenyl diphosphate → 8 Diphosphate + Undecaprenyl diphosphate  (cytosol)
   Genes: WP_090412722.1

26. 1-hydroxy-2-methyl-2-(E)-butenyl 4-diphosphate reductase (ipdp), EC 1.17.1.2
   H+ + 1-hydroxy-2-methyl-2-(E)-butenyl 4-diphosphate + Nicotinamide adenine dinucleotide - reduced → H2O + Isopentenyl diphosphate + Nicotinamide adenine dinucleotide  (cytosol)
   Genes: WP_090413453.1 or WP_090415055.1

27. Pyridoxine 5'-phosphate synthase
   1-deoxy-D-xylulose 5-phosphate + Nicotinamide adenine dinucleotide + O-Phospho-4-hydroxy-L-threonine → CO2 + H+ + 2 H2O + Nicotinamide adenine dinucleotide - reduced + Pyridoxine 5'-phosphate + Phosphate  (cytosol)
   Genes: WP_090412193.1 and WP_090415652.1

28. Pyridoxine 5'-phosphate oxidase, EC 1.4.3.5
   O2 + Pyridoxine 5'-phosphate → Hydrogen peroxide + Pyridoxal 5'-phosphate  (cytosol)
   Genes: WP_090413271.1

29. D-alanine transaminase
   D-Alanine + Pyridoxal 5'-phosphate → Pyridoxamine 5'-phosphate + Pyruvate  (cytosol)
   Genes: WP_090411297.1

30. Pyridoxamine 5'-phosphate oxidase, EC 1.4.3.5
   H2O + O2 + Pyridoxamine 5'-phosphate → Hydrogen peroxide + Ammonium + Pyridoxal 5'-phosphate  (cytosol)
   Genes: WP_090413271.1

31. Alanine transaminase
   L-Alanine + Pyridoxal 5'-phosphate → Pyridoxamine 5'-phosphate + Pyruvate  (cytosol)
   Genes: WP_090411297.1

32. Thiazole phosphate synthesis
   ATP + L-Cysteine + 1-deoxy-D-xylulose 5-phosphate + L-Tyrosine → 4-Methyl-5-(2-phosphoethyl)-thiazole + L-Alanine + AMP + CO2 + H+ + H2O + Diphosphate + 4-Hydroxy-benzyl alcohol  (cytosol)
   Genes: WP_090411101.1 or WP_090415057.1

33. Thiamine-phosphate diphosphorylase, EC 2.5.1.3
   2-Methyl-4-amino-5-hydroxymethylpyrimidine diphosphate + 4-Methyl-5-(2-phosphoethyl)-thiazole + H+ → Diphosphate + Thiamin monophosphate  (cytosol)
   Genes: WP_090411436.1

34. Thiamine-phosphate kinase, EC 2.7.4.16
   ATP + Thiamin monophosphate → ADP + Thiamine diphosphate  (cytosol)
   Genes: WP_090411101.1

35. Thiamin pyrophosphatase, EC 3.6.1.15
   H2O + Thiamine diphosphate → H+ + Phosphate + Thiamin monophosphate  (cytosol)
   Genes: WP_090414758.1

36. Acidphosphatase, EC 3.1.3.2
   2 H2O + Thiamine diphosphate → H+ + 2 Phosphate + Thiamin  (cytosol)

37. Thiazole phosphate synthesis
   ATP + Dehydroglycine + 1-deoxy-D-xylulose 5-phosphate + H+ + IscS with bound sulfur + Nicotinamide adenine dinucleotide phosphate - reduced → 4-Methyl-5-(2-phosphoethyl)-thiazole + AMP + CO2 + 2 H2O + IscS sulfur acceptor protein + Nicotinamide adenine dinucleotide phosphate + Diphosphate  (cytosol)
   Genes: WP_090411242.1 and WP_090412826.1 and WP_090412830.1 and WP_090415502.1

38. ISC Cysteine desulfuration
   L-Cysteine + IscS sulfur acceptor protein → L-Alanine + IscS with bound sulfur  (cytosol)
   Genes: WP_090415355.1 or WP_090415502.1

39. ISC [2Fe-2S] regeneration
   [2Fe-1S] desulfurated iron-sulfur cluster + IscS with bound sulfur + IscU scaffold protein → 4 H+ + IscS sulfur acceptor protein + IscU with bound [2Fe-2S] cluster  (cytosol)
   Genes: (WP_090412557.1 and WP_090415502.1) or (WP_090412559.1 and WP_090415355.1)

40. ISC [2Fe-2S] Synthesis II
   Flavin adenine dinucleotide reduced + 2 Fe2+ + 2 IscS with bound sulfur + IscU with bound [2Fe-2S] cluster → Flavin adenine dinucleotide oxidized + 6 H+ + 2 IscS sulfur acceptor protein + IscU with two bound [2Fe-2S] clusters  (cytosol)
   Genes: WP_090412557.1 and WP_090415502.1

41. ISC [4Fe-4S] Reduction
   Flavin adenine dinucleotide reduced + 2 H+ + IscU with two bound [2Fe-2S] clusters → Flavin adenine dinucleotide oxidized + IscU with bound [4Fe-4S] cluster  (cytosol)
   Genes: WP_090412559.1 or (WP_090412557.1 and WP_090415502.1)

42. ISC [4Fe-4S] Transfer
   4 H+ + IscU with bound [4Fe-4S] cluster → [4Fe-4S] iron-sulfur cluster + IscU scaffold protein  (cytosol)
   Genes: (WP_090412557.1 and WP_090415502.1) or (WP_090412559.1 and WP_090412568.1)

43. Lipoate synthase
   [4Fe-4S] iron-sulfur cluster + 2 S-Adenosyl-L-methionine + H+ + Nicotinamide adenine dinucleotide + Octanoate (protein bound) → [2Fe-2S] iron-sulfur cluster + 2 5'-Deoxyadenosine + 2 Fe2+ + Lipoate (protein bound) + 2 L-Methionine + Nicotinamide adenine dinucleotide - reduced  (cytosol)
   Genes: WP_090412582.1

44. Biotin synthase
   [2Fe-2S] iron-sulfur cluster + S-Adenosyl-L-methionine + Dethiobiotin → [2Fe-1S] desulfurated iron-sulfur cluster + Biotin + 5'-Deoxyadenosine + H+ + L-Methionine  (cytosol)
   Genes: WP_090411789.1

45. Biotin synthase, EC 2.8.1.6
   Dethiobiotin + 2 Sulfur ⇌ Biotin + Hydrogen sulfide  (cytosol)

46. 5'-deoxyadenosine nuclosidase
   5'-Deoxyadenosine + H2O → 5'-deoxyribose + Adenine  (cytosol)

47. Ferrochelatase, EC 4.99.1.1
   Fe2+ + Protoporphyrin → 2 H+ + Protoheme  (cytosol)
   Genes: WP_090410838.1

48. Sirohydrochlorin ferrochelatase, EC 4.99.1.4
   Fe2+ + Sirohydrochlorin → 3 H+ + Siroheme  (cytosol)
   Genes: WP_090413852.1

49. ISC [2Fe-2S] Transfer
   4 H+ + IscU with bound [2Fe-2S] cluster → [2Fe-2S] iron-sulfur cluster + IscU scaffold protein  (cytosol)
   Genes: (WP_090412557.1 and WP_090415502.1) or (WP_090412559.1 and WP_090412568.1)

50. Gamma-glutamylcysteine synthetase, EC 6.3.2.2
   ATP + L-Cysteine + L-Glutamate → ADP + Gamma-L-Glutamyl-L-cysteine + H+ + Phosphate  (cytosol)

51. Glutathione synthetase, EC 6.3.2.3
   ATP + Gamma-L-Glutamyl-L-cysteine + Glycine → ADP + Reduced glutathione + H+ + Phosphate  (cytosol)
   Genes: WP_090412637.1

52. Formaldehyde glutathione ligase (spontaneous), EC 4.4.1.22
   Formaldehyde + Reduced glutathione ⇌ Hydroxymethylglutathione  (cytosol)
   Genes: none (spontaneous)

53. Formaldehyde dehydrogenase, EC 1.1.1, 1.1.1.284
   Hydroxymethylglutathione + Nicotinamide adenine dinucleotide ⇌ S-Formylglutathione + H+ + Nicotinamide adenine dinucleotide - reduced  (cytosol)
   Genes: WP_090414319.1

54. S-Formylglutathione hydralase, EC 3.1.2.12
   S-Formylglutathione + H2O → Formate + Reduced glutathione + H+  (cytosol)
   Genes: WP_090414317.1

55. Glutathione oxidoreductase, EC 1.8.1.7
   Oxidized glutathione + H+ + Nicotinamide adenine dinucleotide phosphate - reduced ⇌ 2 Reduced glutathione + Nicotinamide adenine dinucleotide phosphate  (cytosol)

56. Glutamyl-tRNA synthetase, EC 6.1.1.24
   ATP + L-Glutamate + TRNA (Glu) → AMP + L-Glutamyl-tRNA(Glu) + Diphosphate  (cytosol)
   Genes: WP_090412827.1 or WP_090413592.1

57. Glutamyl-tRNA reductase, EC 1.2.1.70
   L-Glutamyl-tRNA(Glu) + H+ + Nicotinamide adenine dinucleotide phosphate - reduced → L-Glutamate 1-semialdehyde + Nicotinamide adenine dinucleotide phosphate + TRNA (Glu)  (cytosol)
   Genes: WP_090415202.1

58. Glutamate-1-semialdehyde aminotransferase, EC 5.4.3.8
   L-Glutamate 1-semialdehyde ⇌ 5-Amino-4-oxopentanoate  (cytosol)
   Genes: WP_090411325.1

59. Porphobilinogen synthase, EC 4.2.1.24
   2 5-Amino-4-oxopentanoate → H+ + 2 H2O + Porphobilinogen  (cytosol)
   Genes: WP_090411807.1

60. Hydroxymethylbilane synthase, EC 4.3.1.8
   H2O + 4 Porphobilinogen → Hydroxymethylbilane + 4 Ammonium  (cytosol)
   Genes: WP_090414611.1

61. Uroporphyrinogen-III synthase, EC 4.2.1.75
   Hydroxymethylbilane → H2O + Uroporphyrinogen III  (cytosol)
   Genes: WP_090414613.1

62. Uroporphyrinogen methyltransferase, EC 2.1.1.107
   2 S-Adenosyl-L-methionine + Uroporphyrinogen III → 2 S-Adenosyl-L-homocysteine + Dihydrosirohydrochlorin + H+  (cytosol)
   Genes: WP_090413852.1 or WP_090414614.1

63. Sirohydrochlorin dehydrogenase (NAD), EC 1.3.1.76
   Dihydrosirohydrochlorin + Nicotinamide adenine dinucleotide → H+ + Nicotinamide adenine dinucleotide - reduced + Sirohydrochlorin  (cytosol)
   Genes: WP_090413852.1

64. Uroporphyrinogen decarboxylase (uroporphyrinogen III), EC 4.1.1.37
   4 H+ + Uroporphyrinogen III → 4 CO2 + Coproporphyrinogen III  (cytosol)
   Genes: WP_090413773.1

65. Coproporphyrinogen oxidase (O2 required), EC 1.3.3.3
   Coproporphyrinogen III + 2 H+ + O2 → 2 CO2 + 2 H2O + Protoporphyrinogen IX  (cytosol)
   Genes: WP_090411954.1

66. Protoporphyrinogen oxidase (aerobic), EC 1.3.3.4
   1.5 O2 + Protoporphyrinogen IX → 3 H2O + Protoporphyrin  (cytosol)
   Genes: WP_090415205.1 or WP_090415804.1

67. Oxygen Independent coproporphyrinogen-III oxidase, EC 1.3.99.22
   2 S-Adenosyl-L-methionine + Coproporphyrinogen III → 2 CO2 + 2 5'-Deoxyadenosine + 2 L-Methionine + Protoporphyrinogen IX  (cytosol)
   Genes: WP_090412835.1

68. O-Phospho-4-hydroxy-L-threonine:2-oxoglutarate aminotransferase, EC 2.6.1.52
   L-Glutamate + 2-Oxo-3-hydroxy-4-phosphobutanoate ⇌ 2-Oxoglutarate + O-Phospho-4-hydroxy-L-threonine  (cytosol)
   Genes: WP_090411940.1

69. S-adenosylmethione:2-demthylmenaquinole methyltransferase (menaquinone 8), EC 2.1.1.163
   2-Demethylmenaquinol 8 + S-Adenosyl-L-methionine → S-Adenosyl-L-homocysteine + H+ + Menaquinol 8  (cytosol)
   Genes: WP_090413019.1

70. 4-amino-2-methyl-5-phosphomethylpyrimidine synthetase
   5-amino-1-(5-phospho-D-ribosyl)imidazole + H2O → 4-Amino-2-methyl-5-phosphomethylpyrimidine + 2 Formate + 4 H+  (cytosol)
   Genes: WP_090413286.1

71. Phosphomethylpyrimidine kinase, EC 2.7.4.7
   4-Amino-2-methyl-5-phosphomethylpyrimidine + ATP → 2-Methyl-4-amino-5-hydroxymethylpyrimidine diphosphate + ADP  (cytosol)
   Genes: WP_090411323.1 or WP_090411436.1

72. 2-Methyl-4-amino-5-hydroxymethylpyrimidine diphosphatase
   2-Methyl-4-amino-5-hydroxymethylpyrimidine diphosphate + H2O → 4-Amino-2-methyl-5-phosphomethylpyrimidine + H+ + Phosphate  (cytosol)
   Genes: WP_090414758.1

73. 4-amino-2-methyl-5-phosphomethylpyrimidine synthetase
   5-amino-1-(5-phospho-D-ribosyl)imidazole + H2O + Nicotinamide adenine dinucleotide → 4-Amino-2-methyl-5-phosphomethylpyrimidine + 2 Formate + 3 H+ + Nicotinamide adenine dinucleotide - reduced  (cytosol)
   Genes: WP_090413286.1

74. L-aspartate oxidase
   L-Aspartate + Ubiquinone-8 → H+ + Iminoaspartate + Ubiquinol-8  (cytosol)
   Genes: WP_090414810.1

75. L-aspartate oxidase, EC 1.5.99
   L-Aspartate + Fumarate → H+ + Iminoaspartate + Succinate  (cytosol)
   Genes: WP_090414810.1

76. L-aspartate oxidase, EC 1.4.3.16
   L-Aspartate + O2 → H+ + Hydrogen peroxide + Iminoaspartate  (cytosol)
   Genes: WP_090414810.1

77. Biotin synthase (ala-L producing)
   L-Cysteine + Dethiobiotin → L-Alanine + Biotin + 2 H+  (cytosol)
   Genes: WP_090411789.1

78. Biotin synthase, EC 2.8.1.6
   S-Adenosyl-L-methionine + Dethiobiotin + Sulfur → Biotin + 5'-Deoxyadenosine + H+ + L-Methionine  (cytosol)
   Genes: WP_090411789.1

79. Chorismate pyruvate lyase, EC 4.1.3.40
   Chorismate → 4-Hydroxybenzoate + Pyruvate  (cytosol)
   Genes: WP_090413516.1

80. 3,4-Dihydroxy-2-butanone-4-phosphate synthase, EC 4.1.99.12
   D-Ribulose 5-phosphate → 3,4-dihydroxy-2-butanone 4-phosphate + Formate + H+  (cytosol)
   Genes: WP_090411206.1

81. Riboflavin synthase, EC 2.5.1.78
   4-(1-D-Ribitylamino)-5-aminouracil + 3,4-dihydroxy-2-butanone 4-phosphate → 6,7-Dimethyl-8-(1-D-ribityl)lumazine + 2 H2O + Phosphate  (cytosol)
   Genes: WP_090411105.1

82. Riboflavin synthase, EC 2.5.1.9
   2 6,7-Dimethyl-8-(1-D-ribityl)lumazine → 4-(1-D-Ribitylamino)-5-aminouracil + Riboflavin  (cytosol)
   Genes: WP_090411105.1 or WP_090411107.1

83. Riboflavin kinase, EC 2.7.1.26
   ATP + Riboflavin → ADP + FMN + H+  (cytosol)
   Genes: WP_090413719.1

84. FMN adenylyltransferase, EC 2.7.7.2
   ATP + FMN + H+ → Flavin adenine dinucleotide oxidized + Diphosphate  (cytosol)
   Genes: WP_090413719.1

85. FMN reductase, EC 1.5.1.42
   FMN + H+ + Nicotinamide adenine dinucleotide - reduced → Reduced FMN + Nicotinamide adenine dinucleotide  (cytosol)
   Genes: WP_090411998.1 or WP_090414874.1

86. FMN reductase, EC 1.5.1.39
   FMN + H+ + Nicotinamide adenine dinucleotide phosphate - reduced → Reduced FMN + Nicotinamide adenine dinucleotide phosphate  (cytosol)
   Genes: WP_090414874.1

87. 2,3-dihydroxybenzoylserine hydrolase
   2,3-dihydroxybenzoylserine + H2O → 2,3-Dihydroxybenzoate + L-Serine  (cytosol)

88. 2,3-dihydroxybenzoate adenylate synthase, EC 2.7.7.58
   2,3-Dihydroxybenzoate + ATP + H+ → (2,3-Dihydroxybenzoyl)adenylate + Diphosphate  (cytosol)

89. Enterochelin synthase
   3 (2,3-Dihydroxybenzoyl)adenylate + 3 L-seryl-AMP → 6 AMP + Enterochelin + 6 H+  (cytosol)

90. (L-seryl)adenylate synthase
   ATP + H+ + L-Serine ⇌ Diphosphate + L-seryl-AMP  (cytosol)
   Genes: WP_090415788.1

91. 1,4-dihydroxy-2-napthoyl-CoA synthase
   H+ + O-Succinylbenzoyl-CoA → 1,4-dihydroxy-2-napthoyl-CoA + H2O  (cytosol)

92. 1,4-dihydroxy-2-napthoyl-CoA thioesterase
   1,4-dihydroxy-2-napthoyl-CoA + H2O → Coenzyme A + 1,4-Dihydroxy-2-naphthoate + H+  (cytosol)
   Genes: WP_090414017.1

93. Erythrose 4-phosphate dehydrogenase, EC 1.2.1.72
   D-Erythrose 4-phosphate + H2O + Nicotinamide adenine dinucleotide ⇌ 4-Phospho-D-erythronate + 2 H+ + Nicotinamide adenine dinucleotide - reduced  (cytosol)
   Genes: WP_090411928.1

94. Erythronate 4-phosphate (4per) dehydrogenase, EC 1.1.1.290
   4-Phospho-D-erythronate + Nicotinamide adenine dinucleotide ⇌ H+ + Nicotinamide adenine dinucleotide - reduced + 2-Oxo-3-hydroxy-4-phosphobutanoate  (cytosol)

95. GDP diphosphokinase, EC 2.7.6.5
   ATP + GDP → AMP + H+ + Guanosine 3',5'-bis(diphosphate)  (cytosol)
   Genes: WP_090414401.1

96. Guanosine-3',5'-bis(diphosphate) 3'-diphosphatase, EC 3.1.7.2
   H2O + Guanosine 3',5'-bis(diphosphate) → GDP + Diphosphate  (cytosol)
   Genes: WP_090414401.1

97. Glutathione hydralase (periplasmic), EC 3.4.19, 3.4.19.13
   Reduced glutathione + H2O → Cys-Gly + L-Glutamate  (periplasm)
   Genes: WP_090413840.1

98. GTP cyclohydrolase I, EC 3.5.4.16
   GTP + H2O → 2-Amino-4-hydroxy-6-(erythro-1,2,3-trihydroxypropyl)dihydropteridine triphosphate + Formate + H+  (cytosol)
   Genes: WP_090413843.1 or WP_090414826.1

99. Dihydroneopterin triphosphate pyrophosphatase, EC 3.6.1.67
   2-Amino-4-hydroxy-6-(erythro-1,2,3-trihydroxypropyl)dihydropteridine triphosphate + H2O → Dihydroneopterin monophosphate + H+ + Diphosphate  (cytosol)
   Genes: WP_034375348.1 or WP_090414332.1 or WP_090414728.1 or WP_090415640.1

100. Dihydroneopterin monophosphate dephosphorylase, EC 3.6.1.-
   Dihydroneopterin monophosphate + H2O → Dihydroneopterin + Phosphate  (cytosol)
   Genes: WP_034375348.1 or WP_090414728.1 or WP_090415640.1

101. Dihydroneopterin aldolase reversible, EC 4.1.2.25
   Dihydroneopterin ⇌ 6-hydroxymethyl dihydropterin + Glycolaldehyde  (cytosol)
   Genes: WP_090414030.1

102. 6-hydroxymethyl-dihydropterin pyrophosphokinase, EC 2.7.6.3
   6-hydroxymethyl dihydropterin + ATP → 6-hydroxymethyl-dihydropterin pyrophosphate + AMP + H+  (cytosol)
   Genes: WP_090412118.1

103. GTP cyclohydrolase II (25drapp), EC 3.5.4.25
   GTP + 3 H2O → 2,5-Diamino-6-(ribosylamino)-4-(3H)-pyrimidinone 5'-phosphate + Formate + 2 H+ + Diphosphate  (cytosol)
   Genes: WP_090411206.1

104. Diaminohydroxyphosphoribosylaminopryrimidine deaminase (25drapp), EC 3.5.4.26
   2,5-Diamino-6-(ribosylamino)-4-(3H)-pyrimidinone 5'-phosphate + H+ + H2O → 5-Amino-6-(5'-phosphoribosylamino)uracil + Ammonium  (cytosol)
   Genes: WP_090413701.1

105. 5-amino-6-(5-phosphoribosylamino)uracil reductase, EC 1.1.1.193
   5-Amino-6-(5'-phosphoribosylamino)uracil + H+ + Nicotinamide adenine dinucleotide phosphate - reduced → 5-Amino-6-(5'-phosphoribitylamino)uracil + Nicotinamide adenine dinucleotide phosphate  (cytosol)
   Genes: WP_090413701.1

106. Pyrimidine phosphatase, EC 3.1.3.-
   5-Amino-6-(5'-phosphoribitylamino)uracil + H2O → 4-(1-D-Ribitylamino)-5-aminouracil + Phosphate  (cytosol)

107. GTP diphosphokinase, EC 2.7.6.5
   ATP + GTP → AMP + Guanosine 3'-diphosphate 5'-triphosphate + H+  (cytosol)
   Genes: WP_090415608.1

108. Guanosine 3'-diphosphate 5'-triphosphate 3'-diphosphatase, EC 3.1.7.2
   Guanosine 3'-diphosphate 5'-triphosphate + H2O → GTP + Diphosphate  (cytosol)
   Genes: WP_090414401.1

109. Guanosine-5'-triphosphate,3'-diphosphate diphosphatase, EC 3.6.1.40
   Guanosine 3'-diphosphate 5'-triphosphate + H2O → H+ + Phosphate + Guanosine 3',5'-bis(diphosphate)  (cytosol)
   Genes: WP_090413685.1

110. Hydroxyethylthiazole kinase, EC 2.7.1.50
   4-Methyl-5-(2-hydroxyethyl)-thiazole + ATP → 4-Methyl-5-(2-phosphoethyl)-thiazole + ADP + H+  (cytosol)

111. Hydroxymethylpyrimidine kinase (ATP), EC 2.7.1.49
   4-Amino-5-hydroxymethyl-2-methylpyrimidine + ATP → 4-Amino-2-methyl-5-phosphomethylpyrimidine + ADP + H+  (cytosol)
   Genes: WP_090411323.1 or WP_090411436.1

112. Lipoyl(octanoyl) transferase
   H+ + Octanoyl-ACP (n-C8:0ACP) → Acyl carrier protein + Octanoate (protein bound)  (cytosol)
   Genes: WP_090412642.1

113. 3-methyl-2-oxobutanoate hydroxymethyltransferase, EC 2.1.2.11
   3-Methyl-2-oxobutanoate + H2O + 5,10-Methylenetetrahydrofolate → 2-Dehydropantoate + 5,6,7,8-Tetrahydrofolate  (cytosol)
   Genes: WP_090412162.1

114. 2-dehydropantoate 2-reductase, EC 1.1.1.169
   2-Dehydropantoate + H+ + Nicotinamide adenine dinucleotide phosphate - reduced → Nicotinamide adenine dinucleotide phosphate + (R)-Pantoate  (cytosol)

115. Pantothenate synthase, EC 6.3.2.1
   Beta-Alanine + ATP + (R)-Pantoate → AMP + H+ + (R)-Pantothenate + Diphosphate  (cytosol)
   Genes: WP_090412122.1

116. Pantothenate kinase, EC 2.7.1.33
   ATP + (R)-Pantothenate → D-4'-Phosphopantothenate + ADP + H+  (cytosol)
   Genes: WP_090411876.1

117. Phosphopantothenate-cysteine ligase, EC 6.3.2.5
   D-4'-Phosphopantothenate + CTP + L-Cysteine → N-((R)-4-Phosphopantothenoyl)-L-cysteine + CMP + H+ + Diphosphate  (cytosol)
   Genes: WP_090410865.1

118. Phosphopantothenoylcysteine decarboxylase, EC 4.1.1.36
   N-((R)-4-Phosphopantothenoyl)-L-cysteine + H+ → CO2 + Pantetheine 4'-phosphate  (cytosol)
   Genes: WP_090410865.1

119. Pantetheine-phosphate adenylyltransferase, EC 2.7.7.3
   ATP + H+ + Pantetheine 4'-phosphate → Dephospho-CoA + Diphosphate  (cytosol)
   Genes: WP_090415774.1

120. Dephospho-CoA kinase, EC 2.7.1.24
   ATP + Dephospho-CoA → ADP + Coenzyme A + H+  (cytosol)
   Genes: WP_090414628.1

121. NAD diphosphatase, EC 3.6.1.9
   H2O + Nicotinamide adenine dinucleotide → AMP + 2 H+ + NMN  (cytosol)
   Genes: WP_090415800.1

122. Nicotinamide-nucleotide adenylyltransferase, EC 2.7.7.18
   ATP + H+ + NMN → Nicotinamide adenine dinucleotide + Diphosphate  (cytosol)
   Genes: WP_090414387.1

123. NAD kinase, EC 2.7.1.23
   ATP + Nicotinamide adenine dinucleotide → ADP + H+ + Nicotinamide adenine dinucleotide phosphate  (cytosol)
   Genes: WP_090410834.1

124. NAD nucleosidase, EC 3.5.1.-
   H2O + Nicotinamide adenine dinucleotide → ADPribose + H+ + Nicotinamide  (cytosol)

125. Nicotinamidase, EC 3.5.1.19
   H2O + Nicotinamide → Nicotinate + Ammonium  (cytosol)
   Genes: WP_090413670.1

126. NAD synthase (nh3), EC 6.3.1.5
   ATP + Deamino-NAD+ + Ammonium → AMP + H+ + Nicotinamide adenine dinucleotide + Diphosphate  (cytosol)
   Genes: WP_090414817.1 or WP_090414892.1

127. Ribosylnicotinamide kinase, EC 2.7.1.22
   ATP + N Ribosylnicotinamide C11H15N2O5 → ADP + H+ + NMN  (cytosol)

128. Tyrosine lyase, EC 4.1.99.19
   S-Adenosyl-L-methionine + Nicotinamide adenine dinucleotide phosphate - reduced + L-Tyrosine → P-Cresol + 5'-Deoxyadenosine + Dehydroglycine + H+ + L-Methionine + Nicotinamide adenine dinucleotide phosphate  (cytosol)
   Genes: WP_090412832.1